Pathway: Aminoacyl-tRNA biosynthesis - Humulus lupulus (common hop)
KEGG pathway hlp00970
Organism: Humulus lupulus (common hop) (Eukaryotes > Plants > Eudicots > Hemp family)
Projected from a reference pathway through KEGG orthologs, so not all of it need apply to this organism.
Only part of this genome's gene assignments is listed here.
Class: Genetic Information Processing > Translation

Reactions:
- L-Arginine => L-Arginyl-tRNA(Arg). ATP + L-Arginine + tRNA(Arg) <=> AMP + Diphosphate + L-Arginyl-tRNA(Arg) (R03646, EC 6.1.1.19). Catalysed by arginyl-tRNA synthetase: 133797130.
- L-Asparaginyl-tRNA(Asn) => L-Aspartyl-tRNA(Asn). L-Asparaginyl-tRNA(Asn) + L-Glutamate + Orthophosphate + ADP <=> L-Aspartyl-tRNA(Asn) + L-Glutamine + ATP + H2O (R04212, EC 6.3.5.6). Catalysed by aspartyl-tRNA(Asn)/glutamyl-tRNA(Gln) amidotransferase subunit B: 133819683; aspartyl-tRNA(Asn)/glutamyl-tRNA(Gln) amidotransferase subunit C: 133789002.
- L-Glutamine => Glutaminyl-tRNA. ATP + L-Glutamine + tRNA(Gln) <=> AMP + Diphosphate + Glutaminyl-tRNA (R03652, EC 6.1.1.18). Catalysed by glutaminyl-tRNA synthetase: 133796499.
- Glutaminyl-tRNA => L-Glutamyl-tRNA(Gln). Glutaminyl-tRNA + L-Glutamate + Orthophosphate + ADP <=> L-Glutamyl-tRNA(Gln) + L-Glutamine + ATP + H2O (R03905, EC 6.3.5.7). Catalysed by aspartyl-tRNA(Asn)/glutamyl-tRNA(Gln) amidotransferase subunit B: 133819683; aspartyl-tRNA(Asn)/glutamyl-tRNA(Gln) amidotransferase subunit C: 133789002.
- Glycine => Glycyl-tRNA(Gly). ATP + Glycine + tRNA(Gly) <=> AMP + Diphosphate + Glycyl-tRNA(Gly) (R03654, EC 6.1.1.14). Catalysed by glycyl-tRNA synthetase: 133807219.
- L-Lysine => L-Lysyl-tRNA. ATP + L-Lysine + tRNA(Lys) <=> AMP + Diphosphate + L-Lysyl-tRNA (R03658, EC 6.1.1.6). Catalysed by lysyl-tRNA synthetase, class II: 133779356.
- L-Methionyl-tRNA + 10-Formyltetrahydrofolate <=> Tetrahydrofolate + N-Formylmethionyl-tRNA (R03940, EC 2.1.2.9). Catalysed by methionyl-tRNA formyltransferase: 133818619.
- L-Phenylalanine => L-Phenylalanyl-tRNA(Phe). ATP + L-Phenylalanine + tRNA(Phe) <=> AMP + Diphosphate + L-Phenylalanyl-tRNA(Phe) (R03660, EC 6.1.1.20). Catalysed by phenylalanyl-tRNA synthetase beta chain: 133830811.
- L-Threonine => L-Threonyl-tRNA(Thr). ATP + L-Threonine + tRNA(Thr) <=> AMP + Diphosphate + L-Threonyl-tRNA(Thr) (R03663, EC 6.1.1.3). Catalysed by threonyl-tRNA synthetase: 133818398, 133822066.
- L-Valine => L-Valyl-tRNA(Val). ATP + L-Valine + tRNA(Val) <=> AMP + Diphosphate + L-Valyl-tRNA(Val) (R03665, EC 6.1.1.9). Catalysed by valyl-tRNA synthetase: 133818626.
- L-Aspartate => L-Aspartyl-tRNA(Asp). tRNA(Asp) + L-Aspartate + ATP <=> L-Aspartyl-tRNA(Asp) + Diphosphate + AMP (R05577, EC 6.1.1.12). Catalysed by aspartyl-tRNA synthetase: 133789170; aspartyl-tRNA synthetase: 133819704.
